MapMan bin: Solute transport > carrier-mediated transport > DMT superfamily > NST-TPT group > nucleotide sugar transporter (UUAT)
Species: Digitaria exilis
Database: MapMan bin assignment (PLAZA 5.0)
Identifier: 24.2.1.1.11
Parent bin: Solute transport > carrier-mediated transport > DMT superfamily > NST-TPT group

Genes assigned to this bin (7):
Dexi9B01G0037950, Dexi2B01G0036570, Dexi9A01G0038960, Dexi3A01G0009610, Dexi3B01G0009720, Dexi9B01G0037940, Dexi2A01G0037550
